Lipid metabolism > glycerolipid biosynthesis > phosphatidate > endoplasmic reticulum phosphatidate biosynthesis > glycerol-3-phosphate acyltransferase (GPAT9)
Chenopodium quinoa, MapMan bin assignment (PLAZA 5.0)

Identifier: 5.2.1.2.3
Parent bin: Lipid metabolism > glycerolipid biosynthesis > phosphatidate > endoplasmic reticulum phosphatidate biosynthesis

Genes assigned to this bin (2):
- AUR62027140
- LOC110738499 (glycerol-3-phosphate acyltransferase 3-like)
